Urea degradation in Rhodoferax saidenbachensis

Class: Nitrogen metabolism. Proteins placed by automatic annotation (unreviewed entries).

Sub-pathway: CO(2) and NH(3) from urea (urease route)
Step 1 of 1: urease (EC 3.5.1.5). Genes: ureB (RS694_04545, A0A1P8K776), ureA (RS694_04555, A0A1P8K7B0), ureC (RS694_04540, A0A1P8K7F9)
  urea + 2 H2O + H(+) = hydrogencarbonate + 2 NH4(+) [RHEA:20557]
